Organism: Lactobacillus amylolyticus DSM 11664. Proteins placed by automatic annotation (unreviewed entries).

Sub-pathway: ppGpp from GTP
Step 1 of 2: GTP diphosphokinase (EC 2.7.6.5). Genes: relA (HMPREF0493_1194, D4YUI3)
  GTP + ATP = guanosine 3'-diphosphate 5'-triphosphate + AMP [RHEA:22088]

Not placed at a step:
Other members. Genes: relA2 (HMPREF0493_1506, D4YVE5)

Pathway: ppGpp biosynthesis (purine metabolism) in Lactobacillus amylolyticus DSM 11664.
